Organism: Flavobacterium endophyticum. Proteins placed by automatic annotation (unreviewed entries).

Sub-pathway: L-homocysteine from S-adenosyl-L-homocysteine
Step 1 of 1: adenosylhomocysteinase (EC 3.13.2.1). Genes: ahcY (CLV94_1038, A0A495MJ16)
  S-adenosyl-L-homocysteine + H2O = L-homocysteine + adenosine [RHEA:21708]

Pathway: L-homocysteine biosynthesis (amino-acid biosynthesis) in Flavobacterium endophyticum.
